One subsystem of EMBL GEMs Frankia symbiont of Datisca glomerata 4085684, a genome-scale metabolic model of Frankia symbiont of Datisca glomerata 4085684: 4 reactions and 8 genes.
The model file names no subsystems; reactions are grouped by the subsystem or pathway that their identifiers have in BiGG, VMH, KEGG or MetaCyc, so a group may be only a fragment of its pathway.

1. Methylglyoxal synthase, EC 4.2.3.3
   Dihydroxyacetone phosphate => Methylglyoxal + Phosphate  (cytosol)
   Genes: none (spontaneous)

2. Aldose reductase (methylglyoxal), EC 1.1.1.-
   H+ + Methylglyoxal + NADPH => Acetol + NADP+  (cytosol)
   Genes: WP_013871821.1 or WP_013874188.1 or WP_013874402.1 or WP_013875224.1

3. Lactoylglutathione lyase, EC 4.4.1.5
   Reduced glutathione + Methylglyoxal => (R)-S-Lactoylglutathione  (cytosol)
   Genes: WP_013872069.1

4. Hydroxyacylglutathione hydrolase, EC 3.1.2.6
   H2O + (R)-S-Lactoylglutathione => Reduced glutathione + H+ + D-Lactate  (cytosol)
   Genes: WP_013873775.1 or WP_043606034.1 or WP_085948545.1

Genes: WP_013871821.1, WP_013874188.1, WP_013874402.1, WP_013875224.1, WP_013873775.1, WP_043606034.1, WP_085948545.1, WP_013872069.1

Subsystem: Methylglyoxal Metabolism